Pathway: Peroxisome - Klebsiella michiganensis E718
KEGG pathway koe04146
Organism: Klebsiella michiganensis E718 (Prokaryotes > Bacteria > Enterobacteria > Klebsiella)
The steps and any description are KEGG's general ones. This genome's genes are matched to them by orthology.
Class: Cellular Processes > Transport and catabolism

## Genes
- A225_3602: Long-chain-fatty-acid-CoA ligase [K01897; EC 6.2.1.3]
- A225_4871: Long-chain-fatty-acid-CoA ligase [K01897; EC 6.2.1.3]
- A225_0254: NADH pyrophosphatase [K03426; EC 3.6.1.22]
- A225_2366: Isocitrate dehydrogenase [K00031; EC 1.1.1.42]
- A225_2501: Catalase [K03781; EC 1.11.1.6]
- A225_4143: Catalase [K03781; EC 1.11.1.6]
- A225_3290: Superoxide dismutase [Cu-Zn] precursor [K04565; EC 1.15.1.1]
- A225_0083: Manganese superoxide dismutase [K04564; EC 1.15.1.1]
- A225_3300: Superoxide dismutase [K04564; EC 1.15.1.1]
